Adipocytokine signaling pathway - Strix uralensis (Ural owl)
KEGG pathway sura04920
Organism: Strix uralensis (Ural owl) (Eukaryotes > Animals > Birds > Strigiformes)
Genes are placed on KEGG's reference pathway by orthology. The organism may not use every step.
Only part of this genome's gene assignments is listed here.
Class: Organismal Systems > Endocrine system

## Interactions and regulation (reference wiring, genes placed by orthology)
- Key: -> activation, -| inhibition, => induced expression, =| repressed expression, --- binding, -+- dissociation, ..> indirect effect, -/- lost interaction, ... state change.
- TNFRSF1A -> TRADD
- TRADD -> TRAF2
- TRAF2 -> MTOR; MAPK10/MAPK8/MAPK9; CHUK/IKBKB (indirect effect)
- MTOR -| IRS1/IRS2/IRS4
- CHUK/IKBKB phosphorylates NFKBIA
- CHUK/IKBKB -| IRS1/IRS2/IRS4 (phosphorylation)
- MAPK10/MAPK8/MAPK9 -| IRS1/IRS2/IRS4 (phosphorylation)
- TNFRSF1B -> TRAF2
- NFKB1/RELA -+- NFKBIA
- NFKB1/RELA => SOCS3
- SOCS3 -| IRS1/IRS2/IRS4; LEPR; JAK2
- LEPR -> JAK2
- LEPR -> PPARA; STK11 (indirect effect)
- JAK2 -> STAT3; PTPN11/141953903 [PTPN11] (phosphorylation)
- STAT3 => SOCS3; POMC; CPT1B/141950492 [CPT1A]
- STAT3 =| PPARGC1A; AGRP; NPY
- CPT1B/141950492 [CPT1A] is linked to ACSL1 group (ACSL1, ACSL5, ACSL3, ACSL4, ACSL6, ACSBG2, ACSBG1) via Acyl-CoA
- ACSL1 group is linked to Fatty acid (relation type not given)
- PPARA => CPT1B/141950492 [CPT1A]
- PPARA is linked to Long-chain fatty acid (relation type not given)
- STK11 -> PRKAA1 group (PRKAA1, PRKAA2, PRKAB2, PRKAB1, PRKAG1, PRKAG2, PRKAG3) (phosphorylation)
- PRKAA1 group -> SLC2A1 (indirect effect)
- PRKAA1 group -| PCK1; G6PC2/G6PC1 (indirect effect)
- PRKAA1 group -| ACACB (phosphorylation)
- ACACB is linked to CPT1B/141950492 [CPT1A] via Malonyl-CoA
- PRKCQ -> CHUK/IKBKB; MAPK10/MAPK8/MAPK9
- PRKCQ is linked to Diacylglycerol (relation type not given)
- AKT2/AKT3/AKT1 is linked to N-Acylsphingosine (relation type not given)
- CD36 is linked to Fatty acid (relation type not given)
- ADIPOR2/ADIPOR1 -> PPARA (indirect effect)
- ADIPOR2/ADIPOR1 --- APPL1
- Calcium cation -> CAMKK2
- CAMKK2 -> PRKAA1 group (phosphorylation)
- RXRA/RXRB/RXRG is linked to 9-cis-Retinoic acid (relation type not given)

## Genes
- G6PC2 (141944974): glucose-6-phosphatase [K01084; EC 3.1.3.9]
- G6PC1 (141953576): glucose-6-phosphatase [K01084; EC 3.1.3.9]
- PCK1 (141951799): phosphoenolpyruvate carboxykinase (GTP) [K01596; EC 4.1.1.32]
- ACSL1 (141942650): long-chain-fatty-acid---CoA ligase [K01897; EC 6.2.1.3]
- ACSL5 (141946086): long-chain-fatty-acid---CoA ligase [K01897; EC 6.2.1.3]
- ACSL3 (141947060): long-chain-fatty-acid---CoA ligase [K01897; EC 6.2.1.3]
- ACSL4 (141949292): long-chain-fatty-acid---CoA ligase [K01897; EC 6.2.1.3]
- ACSL6 (141949554): long-chain-fatty-acid---CoA ligase [K01897; EC 6.2.1.3]
- ACACB (141951136): acetyl-CoA carboxylase / biotin carboxylase 2 [K01946; EC 6.4.1.2, 6.3.4.14, 2.1.3.15]
- NFKB1 (141942819): nuclear factor NF-kappa-B p105 subunit [K02580]
- TNFRSF1A (141936525): tumor necrosis factor receptor superfamily member 1A [K03158]
- TRADD (141948643): tumor necrosis factor receptor type 1-associated DEATH domain protein [K03171]
- TRAF2 (141952885): TNF receptor-associated factor 2 [K03173; EC 2.3.2.27]
- MAPK10 (141943059): mitogen-activated protein kinase 8/9/10 (c-Jun N-terminal kinase) [K04440; EC 2.7.11.24]
- MAPK8 (141945930): mitogen-activated protein kinase 8/9/10 (c-Jun N-terminal kinase) [K04440; EC 2.7.11.24]
- MAPK9 (141949913): mitogen-activated protein kinase 8/9/10 (c-Jun N-terminal kinase) [K04440; EC 2.7.11.24]
- JAK2 (141938123): Janus kinase 2 [K04447; EC 2.7.10.2]
- AKT2 (141935972): RAC serine/threonine-protein kinase [K04456; EC 2.7.11.1]
- AKT3 (141941098): RAC serine/threonine-protein kinase [K04456; EC 2.7.11.1]
- AKT1 (141943503): RAC serine/threonine-protein kinase [K04456; EC 2.7.11.1]
- CHUK (141945692): inhibitor of nuclear factor kappa-B kinase subunit alpha [K04467; EC 2.7.11.10]
- STAT3 (141953675): signal transducer and activator of transcription 3 [K04692]
- SOCS3 (141952363): suppressor of cytokine signaling 3 [K04696]
- NFKBIA (141943291): NF-kappa-B inhibitor alpha [K04734]
- RELA (141939008): transcription factor p65 [K04735]
- LEPR (141946790): leptin receptor [K05062]
- TNFRSF1B (141953906): tumor necrosis factor receptor superfamily member 1B [K05141]
- POMC (141941685): proopiomelanocortin [K05228]
- AGRP (141948810): agouti related protein [K05231]
- NPY (141953432): neuropeptide Y [K05232]
- CD36 (141943991): CD36 antigen [K06259]
- IRS2 (141939473): insulin receptor substrate 2 [K07187]
- IRS4 (141949281): insulin receptor substrate 2 [K07187]
- PRKAA1 (141937404): 5'-AMP-activated protein kinase, catalytic alpha subunit [K07198; EC 2.7.11.31]
- PRKAA2 (141946335): 5'-AMP-activated protein kinase, catalytic alpha subunit [K07198; EC 2.7.11.31]
- PRKAB2 (141946667): 5'-AMP-activated protein kinase, regulatory beta subunit [K07199]
- PRKAB1 (141951154): 5'-AMP-activated protein kinase, regulatory beta subunit [K07199]
- PRKAG1 (141936740): 5'-AMP-activated protein kinase, regulatory gamma subunit [K07200]
- PRKAG2 (141943568): 5'-AMP-activated protein kinase, regulatory gamma subunit [K07200]
- PRKAG3 (141945374): 5'-AMP-activated protein kinase, regulatory gamma subunit [K07200]
- PPARGC1A (141942513): alpha peroxisome proliferator-activated receptor gamma coactivator 1-alpha [K07202]
- MTOR (141953755): serine/threonine-protein kinase mTOR [K07203; EC 2.7.11.1]
- IKBKB (141935800): inhibitor of nuclear factor kappa-B kinase subunit beta [K07209; EC 2.7.11.10]
- PTPN11 (141951434): tyrosine-protein phosphatase non-receptor type 11 [K07293; EC 3.1.3.48]
- 141953903: tyrosine-protein phosphatase non-receptor type 11 [K07293; EC 3.1.3.48]
- PPARA (141944854): peroxisome proliferator-activated receptor alpha [K07294]
- ADIPOR2 (141944672): adiponectin receptor [K07297]
- ADIPOR1 (141954169): adiponectin receptor [K07297]
- STK11 (141935588): serine/threonine-protein kinase 11 [K07298; EC 2.7.11.1]
- SLC2A1 (141953901): MFS transporter, SP family, solute carrier family 2 (facilitated glucose transporter), member 1 [K07299]
- CAMKK2 (141951142): calcium/calmodulin-dependent protein kinase kinase 2 [K07359; EC 2.7.11.17]
- RXRA (141952975): retinoid X receptor alpha [K08524]
- RXRB (141936900): retinoid X receptor beta [K08525]
- RXRG (141946695): retinoid X receptor gamma [K08526]
- APPL1 (141947795): DCC-interacting protein 13 alpha [K08733]
- 141950492: carnitine O-palmitoyltransferase 1, liver isoform [K08765; EC 2.3.1.21]
- ACSBG2 (141935355): long-chain-fatty-acid---CoA ligase [K15013; EC 6.2.1.3]
- ACSBG1 (141948304): long-chain-fatty-acid---CoA ligase [K15013; EC 6.2.1.3]
- IRS1 (141947049): insulin receptor substrate 1 [K16172]
- PRKCQ (141943942): novel protein kinase C theta type [K18052; EC 2.7.11.13]
- CPT1B (141943654): carnitine O-palmitoyltransferase 1, muscle isoform [K19523; EC 2.3.1.21]
